RNA biosynthesis > transcriptional activation > E2F/DP transcription factor
Ostreococcus lucimarinus, MapMan bin assignment (Mercator4 X4, Ensembl Plants 39)

Identifier: 15.7.10
Parent bin: RNA biosynthesis > transcriptional activation

Genes assigned to this bin (3):
- E2f (transcription factor E2F)
- OSTLU_38105 (predicted protein)
- OSTLU_42726 (hypothetical protein)
